Prephenate biosynthesis in Mangrovivirga cuniculi

Class: Metabolic intermediate biosynthesis. Proteins placed by automatic annotation (unreviewed entries).

Sub-pathway: prephenate from chorismate
Step 1 of 1: chorismate mutase (EC 5.4.99.5); prephenate dehydratase (EC 4.2.1.51). Genes: DCC35_01870 (A0A4D7K2I5)
  chorismate = prephenate [RHEA:13897]
  prephenate + H(+) = 3-phenylpyruvate + CO2 + H2O [RHEA:21648]
